# Photosynthesis > photophosphorylation > linear electron flow > ferredoxin electron carrier activities

Organism: Elaeis guineensis
Source: MapMan bin assignment (PLAZA 5.0)

Photosynthesis > photophosphorylation > linear electron flow > ferredoxin electron carrier activities > NADP-reduction-targeted ferredoxin (Fd) (5):
p5.00_sc00128_p0083, p5.00_sc00292_p0006, p5.00_sc00292_p0007, p5.00_sc00453_p0004, p5.00_sc00955_p0002

Photosynthesis > photophosphorylation > linear electron flow > ferredoxin electron carrier activities > non-NADP-reduction-targeted ferredoxin (FdC) (3):
- p5.00_sc01160_p0003
- p5.00_sc00060_p0134
- p5.00_sc00547_p0003

Identifier: 1.1.5.1
Parent bin: Photosynthesis > photophosphorylation > linear electron flow
Child terms with annotated genes: Photosynthesis > photophosphorylation > linear electron flow > ferredoxin electron carrier activities > NADP-reduction-targeted ferredoxin (Fd) (5); Photosynthesis > photophosphorylation > linear electron flow > ferredoxin electron carrier activities > non-NADP-reduction-targeted ferredoxin (FdC) (3)
